GDP-alpha-D-mannose biosynthesis in Pygoscelis adeliae

Class: Nucleotide-sugar biosynthesis. Proteins placed by automatic annotation (unreviewed entries).

Sub-pathway: alpha-D-mannose 1-phosphate from D-fructose 6-phosphate
Step 2 of 2: phosphomannomutase (EC 5.4.2.8). Genes: AS28_12521 (A0A093NAB9), AS28_14468 (A0A093P024)
  alpha-D-mannose 1-phosphate = D-mannose 6-phosphate [RHEA:11140]
